Pathway: Bacterial chemotaxis - Xanthomonas hortorum pv. gardneri
KEGG pathway xga02030
Organism: Xanthomonas hortorum pv. gardneri (Prokaryotes > Bacteria > other Gammaproteobacteria > Xanthomonas)
The steps and any description are KEGG's general ones. This genome's genes are matched to them by orthology.
Class: Cellular Processes > Cell motility

Chemotaxis is the process by which cells sense chemical gradients in their environment and then move towards more favorable conditions. In chemotaxis, events at the receptors control autophosphorylation of the CheA histidine kinase, and the phosphohistidine is the substrate for the response regulator CheY, which catalyzes the transfer of the phosphoryl group to a conserved aspartate. The resulting CheY-P can interact with the switch mechanism in the motor. This interaction causes a change in behavior, such as in direction or speed of rotation of flagella.

Interactions and regulation (reference wiring, genes placed by orthology):
- Key: -> activation, -| inhibition, => induced expression, =| repressed expression, --- binding, -+- dissociation, ..> indirect effect, -/- lost interaction, ... state change.
- BI317_13180 [cheA]/BI317_13225 [cheA]/BI317_16495 [cheA] -> BI317_13170 [cheY]/BI317_13220 [cheY]/BI317_12465 [cheY]; BI317_07435 [cheB] group (BI317_07435 [cheB], BI317_13320 [cheB], BI317_16520 [cheB], BI317_23030 [cheBR]); BI317_12870 [cheV] (phosphorylation)
- BI317_07435 [cheB] group -> BI317_18240 [mcp] group (BI317_18240 [mcp], BI317_23290 [mcp], BI317_16620 [mcp], BI317_13255 [mcp], BI317_19360 [mcp], BI317_11775 [mcp], BI317_13240 [mcp], BI317_13245 [mcp], BI317_13260 [mcp], BI317_14350 [mcp], BI317_13275 [mcp], BI317_13305 [mcp], BI317_12800 [mcp], BI317_16500 [mcp], BI317_18065 [mcp], BI317_10750 [mcp], BI317_13265 [mcp], BI317_13270 [mcp], BI317_13250 [mcp]) (demethylation, inhibition)
- BI317_18240 [mcp] group -> the complex of BI317_10755 [cheW] group (BI317_10755 [cheW], BI317_13210 [cheW], BI317_13295 [cheW], BI317_16505 [cheW]) + BI317_13180 [cheA]/BI317_13225 [cheA]/BI317_16495 [cheA]
- BI317_13170 [cheY]/BI317_13220 [cheY]/BI317_12465 [cheY] ..> the complex of BI317_13105 [fliN] + BI317_13100 [fliM] + BI317_13070 [fliG]
- the complex of BI317_13105 [fliN] + BI317_13100 [fliM] + BI317_13070 [fliG] ..> the complex of motC/BI317_03620 [motA] + BI317_13200 [motB]/BI317_03615 [motB]
- BI317_13315 [cheD] -> BI317_18240 [mcp] group
- BI317_07440 [cheR] group (BI317_07440 [cheR], BI317_13310 [cheR], BI317_16515 [cheR], BI317_23030 [cheBR]) -> BI317_18240 [mcp] group (methylation, inhibition)
- BI317_13175 [cheZ] -| BI317_13170 [cheY]/BI317_13220 [cheY]/BI317_12465 [cheY] (dephosphorylation)
- BI317_13105 [fliN] -| BI317_13170 [cheY]/BI317_13220 [cheY]/BI317_12465 [cheY] (dephosphorylation)

Genes:
- BI317_18240: methyl-accepting chemotaxis protein [K03406]
- BI317_23290: methyl-accepting chemotaxis protein [K03406]
- BI317_16620: methyl-accepting chemotaxis protein [K03406]
- BI317_13255: methyl-accepting chemotaxis protein [K03406]
- BI317_19360: chemotaxis protein [K03406]
- BI317_11775: HAMP domain-containing protein [K03406]
- BI317_13240: chemotaxis protein [K03406]
- BI317_13245: chemotaxis protein [K03406]
- BI317_13260: methyl-accepting chemotaxis protein [K03406]
- BI317_14350: chemotaxis protein [K03406]
- BI317_13275: methyl-accepting chemotaxis protein [K03406]
- BI317_13305: methyl-accepting chemotaxis protein [K03406]
- BI317_12800: chemotaxis protein [K03406]
- BI317_16500: methyl-accepting chemotaxis protein [K03406]
- BI317_18065: chemotaxis protein [K03406]
- BI317_10750: methyl-accepting chemotaxis protein [K03406]
- BI317_13265: methyl-accepting chemotaxis protein [K03406]
- BI317_13270: methyl-accepting chemotaxis protein [K03406]
- BI317_13250: methyl-accepting chemotaxis protein [K03406]
- BI317_13180: chemotaxis protein CheA [K03407; EC 2.7.13.3]
- BI317_13225: chemotaxis protein CheA [K03407; EC 2.7.13.3]
- BI317_16495: chemotaxis protein CheA [K03407; EC 2.7.13.3]
- BI317_10755: hypothetical protein [K03408]
- BI317_13210: chemotaxis protein [K03408]
- BI317_13295: chemotaxis protein CheW [K03408]
- BI317_16505: hypothetical protein [K03408]
- BI317_13170: response regulator [K03413]
- BI317_13220: response regulator [K03413]
- BI317_12465: hypothetical protein [K03413]
- BI317_13175: chemotaxis protein [K03414]
- BI317_07435: chemotaxis protein CheB [K03412; EC 3.1.1.61, 3.5.1.44]
- BI317_13320: chemotaxis response regulator protein-glutamate methylesterase [K03412; EC 3.1.1.61, 3.5.1.44]
- BI317_16520: chemotaxis response regulator protein-glutamate methylesterase [K03412; EC 3.1.1.61, 3.5.1.44]
- BI317_23030: methyltransferase [K13924; EC 2.1.1.80, 3.1.1.61]
- BI317_12870: chemotaxis protein CheW [K03415]
- BI317_13315: chemotaxis protein CheD [K03411; EC 3.5.1.44]
- BI317_07440: chemotaxis protein CheR [K00575; EC 2.1.1.80]
- BI317_13310: chemotaxis protein CheR [K00575; EC 2.1.1.80]
- BI317_16515: SAM-dependent methyltransferase [K00575; EC 2.1.1.80]
- BI317_13070: flagellar motor switch protein FliG [K02410]
- BI317_13100: flagellar motor switch protein FliM [K02416]
- BI317_13105: flagellar motor switch protein FliN [K02417]
- motC (BI317_13195): flagellar motor protein [K02556]
- BI317_03620: flagellar motor stator protein MotA [K02556]
- BI317_13200: flagellar motor protein MotD [K02557]
- BI317_03615: flagellar motor protein MotB [K02557]
